Biotin metabolism in Blautia intestinalis
Subsystem of 2763028.3 (emmamglass/ProbioticsAndWomensHealth), a genome-scale metabolic model of Blautia intestinalis. It holds 3 reactions and 4 genes.
The model file names no subsystems; reactions are grouped by the subsystem or pathway that their identifiers have in BiGG, VMH, KEGG or MetaCyc, so a group may be only a fragment of its pathway.
Identifiers like wci:WS105_0555 are KEGG genes, often of other species, which seem to stand in for this genome's matching genes.

reaction | equation | compartment | EC | gene rule | PMID
Biotin:CoA ligase (AMP-forming) | BIOT + ATP => Biotinyl-5-AMP + PPi | cytosol | 6.2.1.11, 6.3.4.10, 6.3.4.11 | wci:WS105_0555 or rob:CK5_35080 or rob:CK5_01860 | -
Biotinyl-5'-AMP:apo-[carboxylase] ligase (AMP-forming) | Apo-[carboxylase] + Biotinyl-5-AMP <=> Holo-[carboxylase] + AMP + 2 H+ | cytosol | 6.3.4.10, 6.3.4.11, 6.3.4.15 | wci:WS105_0555 or rob:CK5_35080 or rob:CK5_01860 | -
Pimelyl-[Acyl-Carrier Protein] Methyl Ester Hydrolase | O-[S-(6-methoxycarbonylhexanoyl)pantetheine-4'-phosphoryl]-L-serine(1-) residue + H2O <=> 7-Hydroxy-7-oxoheptanoyl-[acyl-carrier protein] + Methanol | cytosol | 3.1.1.85 | frc:KX01_1305 | -